Tenacibaculum pacificus 18-2881-A
=================================

Carbohydrate-active enzymes of this genome, by CAZy family (locus or protein name [GenBank protein]).
Taxonomy ID: 3018314
Lineage: cellular organisms; Bacteria; Pseudomonadati; FCB group; Bacteroidota/Chlorobiota group; Bacteroidota; Flavobacteriia; Flavobacteriales; Flavobacteriaceae; Tenacibaculum
Glycoside Hydrolases (GH) in 9 proteins; GlycosylTransferases (GT) in 25 proteins; Polysaccharide Lyases (PL) in 1 proteins; Carbohydrate Esterases (CE) in 2 proteins; Carbohydrate-Binding Modules (CBM) in 6 proteins

GH2 (1): PG913_02170 [WBX74067.1]
GH5 (1): PG913_06800 [WBX74809.1]
GH18 (1): PG913_03175 [WBX74231.1]
GH23 (1): PG913_03970 [WBX74364.1]
GH23+CBM50+CBM50 (1): PG913_12480 [WBX73628.1]
GH63 (1): PG913_02160 [WBX74065.1]
GH73+CBM50 (1): PG913_10440 [WBX73266.1]
GH99 (1): PG913_08975 [WBX73015.1]
GH171 (1): PG913_06535 [WBX72577.1]
GT1 (1): PG913_04770 [WBX74509.1]
GT2 (10): PG913_04960 [WBX74542.1]; PG913_07360 [WBX72729.1]; PG913_06785 [WBX72624.1]; PG913_00850 [WBX73837.1]; PG913_04885 [WBX74528.1]; PG913_02475 [WBX74119.1]; PG913_00890 [WBX73845.1]; PG913_09795 (fragment) [WBX74836.1]; PG913_04270 [WBX74419.1]; PG913_00845 [WBX73836.1]
GT4 (6): PG913_03650 (fragment) [WBX74310.1]; PG913_03645 (fragment) [WBX74309.1]; PG913_02590 [WBX74135.1]; PG913_03640 (fragment) [WBX74308.1]; PG913_02600 [WBX74137.1]; PG913_02610 [WBX74139.1]
GT5 (1): PG913_12080 (fragment) [WBX73552.1]
GT19 (1): PG913_10815 (LpxB) [WBX73330.1]
GT28 (1): PG913_11180 (MurG) [WBX73396.1]
GT32 (1): PG913_04890 (fragment) [WBX74796.1]
GT51 (1): PG913_12505 [WBX73633.1]
GT119 (1): PG913_11030 (RodA) [WBX73371.1]
GTnc (2): PG913_06805 [WBX72627.1]; PG913_04910 (PseG) [WBX74532.1]
PL6 (1): PG913_06125 [WBX74738.1]
CE4 (1): PG913_12280 [WBX73589.1]
CE14 (1): PG913_09700 (Bshb1) [WBX73147.1]
CBM50 (2): PG913_04630 [WBX74486.1]; PG913_01355 (LysM) [WBX73920.1]
CBM50+CBM50 (1): PG913_05330 [WBX74606.1]
CBM50+CBM50+CBM50 (1): PG913_02655 [WBX74148.1]